Pathway: Biosynthesis of various antibiotics - Natronosporangium hydrolyticum
KEGG pathway nhy00998
Organism: Natronosporangium hydrolyticum (Prokaryotes > Bacteria > Actinomycetota > Natronosporangium)
Projected from a reference pathway through KEGG orthologs, so not all of it need apply to this organism.
Class: Metabolism > Biosynthesis of other secondary metabolites

Reactions
  Anthraniloyl-CoA => 2-Methylquinolin-4-ol. Anthraniloyl-CoA + 2 Malonyl-CoA <=> 2-Methylquinolin-4-ol + 3 CO2 + 3 CoA (R12049, EC 2.3.1.-). Catalysed by acyl carrier protein: JQS43_17060, JQS43_21050.
  Phosphoenolpyruvate <=> 3-Phosphonopyruvate (R00661, EC 5.4.2.9). Catalysed by phosphoenolpyruvate phosphomutase / 2-hydroxyethylphosphonate cytidylyltransferase: aepX (JQS43_02325).
  3-Phosphonopyruvate => Phosphonoacetaldehyde. 3-Phosphonopyruvate <=> Phosphonoacetaldehyde + CO2 (R04053, EC 4.1.1.82). Catalysed by phosphonopyruvate decarboxylase: aepY (JQS43_02330).
  2-Hydroxyethylphosphonate => Cytidine 5'-{[hydroxy(2-hydroxyethyl)phosphonoyl]phosphate}. 2-Hydroxyethylphosphonate + CTP <=> Cytidine 5'-{[hydroxy(2-hydroxyethyl)phosphonoyl]phosphate} + Diphosphate (R12498, EC 2.7.7.104). Catalysed by phosphoenolpyruvate phosphomutase / 2-hydroxyethylphosphonate cytidylyltransferase: aepX.

Compounds on the reference map, across all species
ATP; Pyruvate; Acetyl-CoA; L-Glutamate; 2-Oxoglutarate; Oxaloacetate; L-Aspartate; FMN; L-Arginine; L-Serine; Phosphoenolpyruvate; L-Ornithine; L-Tyrosine; Malonyl-CoA; D-Fructose 6-phosphate; Nitrite; D-Glucose 6-phosphate; Anthranilate; Isopentenyl diphosphate; 3-Phospho-D-glycerate; Chorismate; Prephenate; D-Erythrose 4-phosphate; Geranylgeranyl diphosphate; L-Aspartate 4-semialdehyde; trans,trans-Farnesyl diphosphate; O-Acetyl-L-serine; O-Phospho-L-serine; 3-(4-Hydroxyphenyl)pyruvate; Puromycin; Pentalenene; Anthraniloyl-CoA; 3-Phosphonopyruvate; Phosphonoacetaldehyde; L-2,3-Diaminopropanoate; N(omega)-Hydroxyarginine; 2-Hydroxyethylphosphonate; (S)-2-Hydroxypropylphosphonate; Fosfomycin; 3'-Keto-3'-deoxy-ATP; 3'-Keto-3'-deoxy-AMP; 3'-Amino-3'-deoxy-AMP; N6,N6,O-Tridemethylpuromycin-5'-phosphate; N-Acetyl-N6,N6,O-tridemethylpuromycin-5'-phosphate; N-Acetyl-N6,O-didemethylpuromycin-5'-phosphate; N-Acetyl-O-demethylpuromycin-5'-phosphate; N-Acetyl-O-demethylpuromycin; N-Acetylpuromycin; Hydroxyurea; Cycloserine; Fumagillin; Aurachin D; 3-Amino-4-hydroxybenzoate; Kanosamine; Kanosamine 6-phosphate; Terpentetriene; Terpentedienyl diphosphate; Pentalen-13-al; Pentalenolactone F; Pentalenolactone D; 1-Deoxy-11-oxopentalenate; Neopentalenolactone D; 1-Deoxy-11beta-hydroxypentalenate; 1-Deoxypentalenate; Pentalenate; Pentalenolactone; O-Ureido-L-serine; O-Ureido-D-serine; 3-Dehydro-D-glucose 6-phosphate; L-Dihydroanticapsin; L-Anticapsin; Bacilysin; 3-[(4R)-4-Hydroxycyclohexa-1,5-dien-1-yl]-2-oxopropanoate; N3-Fumaroyl-L-2,3-diaminopropanoate; Dapdiamide A; Dapdiamide B; Dapdiamide C; 3-{[(2E)-4-Amino-4-oxobut-2-enoyl]amino}-L-alanine; 3-[(1E,4R)-4-Hydroxycyclohex-2-en-1-ylidene]-2-oxopropanoate; (3E)-3-[(1R,5R,6S)-5-Hydroxy-7-oxabicyclo[4.1.0]heptan-2-ylidene]-2-oxopropanoate; 3-[(1R,2S,5R,6S)-5-Hydroxy-7-oxabicyclo[4.1.0]heptan-2-yl]-2-oxopropanoate; Terpentecin; Aurachin B; 4-Hydroxy-2-methyl-3-oxo-4-[(2E,6E)-farnesyl]-3,4-dihydroquinoline 1-oxide; Aurachin C; N-[(2S)-2-Amino-2-carboxyethyl]-L-glutamate; 8-Amino-8-demethylriboflavin; Roseoflavin; 8-Demethyl-8-(methylamino)riboflavin; 8-Demethyl-8-formylriboflavin 5'-phosphate; 8-Carboxy-8-demethylriboflavin 5'-phosphate; 8-Amino-8-demethylriboflavin 5'-phosphate; 2-Methylquinolin-4-ol; Aurachin B epoxide; Aurachin A; Cytidine 5'-{[hydroxy(2-hydroxyethyl)phosphonoyl]phosphate}; Cytidine 5'-({hydroxy[(S)-2-hydroxypropyl]phosphonoyl}phosphate); (2S)-2-Nitrobutanedioate; Cremeomycin; 3-Amino-2-hydroxy-4-methoxybenzoate; 3-Amino-2,4-dihydroxybenzoate; (+)-exo-beta-Bergamotene; Fumagillol; 5-Dehydrofumagillol; 5-Dehydro-6-demethoxyfumagillol; 5-Dehydro-6-demethoxy-6-hydroxyfumagillol; Prefumagillin; Dodecapentaenoyl-[acyl-carrier protein]

Drugs
  Puromycin (USAN)

Related pathways
  Glycolysis / Gluconeogenesis; Citrate cycle (TCA cycle); Pentose phosphate pathway; Arginine biosynthesis; Alanine, aspartate and glutamate metabolism; Glycine, serine and threonine metabolism; Phenylalanine, tyrosine and tryptophan biosynthesis; Phosphonate and phosphinate metabolism; Terpenoid backbone biosynthesis
